A KEGG organism pathway
Organism: Prevotella heparinolytica (Prokaryotes > Bacteria > Bacteroidota > Bacteroides)
The steps and any description are KEGG's general ones. This genome's genes are matched to them by orthology.

Reactions:
  L-Glutamate => L-Glutamyl 5-phosphate. ATP + L-Glutamate <=> ADP + L-Glutamyl 5-phosphate (R00239, EC 2.7.2.11). Catalysed by glutamate 5-kinase: proB (C3V43_08000).
  L-Glutamyl 5-phosphate => L-Glutamate 5-semialdehyde. L-Glutamate 5-semialdehyde + Orthophosphate + NADP+ <=> L-Glutamyl 5-phosphate + NADPH + H+ (R03313, EC 1.2.1.41). Catalysed by glutamate-5-semialdehyde dehydrogenase: C3V43_07995.

The pathway described above: Carbapenem biosynthesis - Prevotella heparinolytica
KEGG pathway bhf00332
Class: Metabolism > Biosynthesis of other secondary metabolites
